Vancomycin resistance - Kitasatospora setae
KEGG pathway ksk01502
Organism: Kitasatospora setae (Prokaryotes > Bacteria > Actinomycetota > Kitasatospora)
Derived from the reference map by orthology, which does not show that the pathway is active here.
Class: Human Diseases > Drug resistance: antimicrobial

Genes:
- ddl (KSE_51500): putative D-alanine--D-alanine ligase [K01921; EC 6.3.2.4]
- alr (KSE_31220): putative alanine racemase [K01775; EC 5.1.1.1]
- murF (KSE_21270): putative UDP-N-acetylmuramoyl-tripeptide--D-alanyl-D-alanine ligase [K01929; EC 6.3.2.10]
- mraY (KSE_21260): putative phospho-N-acetylmuramoyl-pentapeptide-transferase [K01000; EC 2.7.8.13]
- murG3 (KSE_05590): UDP-N-acetylglucosamine--N-acetylmuramyl-(pentapeptide) pyrophosphoryl-undecaprenol N-acetylglucosamine transferase [K02563; EC 2.4.1.227]
- murG1 (KSE_21230): UDP-N-acetylglucosamine--N-acetylmuramyl-(pentapeptide) pyrophosphoryl-undecaprenol N-acetylglucosamine transferase [K02563; EC 2.4.1.227]
- murG2 (KSE_42210): UDP-N-acetylglucosamine--N-acetylmuramyl-(pentapeptide) pyrophosphoryl-undecaprenol N-acetylglucosamine transferase [K02563; EC 2.4.1.227]
- KSE_01160: hypothetical protein [K18353]
- KSE_23490: hypothetical protein [K18353]
